LPS core biosynthesis in Escherichia coli O83:H1 str. NRG 857C

Class: Bacterial outer membrane biogenesis. Proteins placed by automatic annotation (unreviewed entries).

Member: ADP-glyceromanno-heptose 6-epimerase (EC 5.1.3.20). Genes: rfaD (NRG857_18000, A0A0H3ER86)
  ADP-D-glycero-beta-D-manno-heptose = ADP-L-glycero-beta-D-manno-heptose [RHEA:17577]
Member: D-glycero-beta-D-manno-heptose-7-phosphate kinase (EC 2.7.1.167); D-glycero-beta-D-manno-heptose 1-phosphate adenylyltransferase (EC 2.7.7.70). Genes: hldE (NRG857_15200, A0A0H3ELI8)
  D-glycero-beta-D-manno-heptose 7-phosphate + ATP = D-glycero-beta-D-manno-heptose 1,7-bisphosphate + ADP + H(+) [RHEA:27473]
  D-glycero-beta-D-manno-heptose 1-phosphate + ATP + H(+) = ADP-D-glycero-beta-D-manno-heptose + diphosphate [RHEA:27465]
Member: D-sedoheptulose-7-phosphate isomerase (EC 5.3.1.28). Genes: gmhA (NRG857_01225, A0A0H3EDD0)
  2 D-sedoheptulose 7-phosphate = D-glycero-alpha-D-manno-heptose 7-phosphate + D-glycero-beta-D-manno-heptose 7-phosphate [RHEA:27489]
Member: lipid IVA 3-deoxy-D-manno-octulosonic acid transferase (EC 2.4.99.12); (Kdo)-lipid IVA 3-deoxy-D-manno-octulosonic acid transferase (EC 2.4.99.13). Genes: NRG857_18060 (A0A0H3ENH3)
  lipid IVA (E. coli) + CMP-3-deoxy-beta-D-manno-octulosonate = alpha-Kdo-(2->6)-lipid IVA (E. coli) + CMP + H(+) [RHEA:28066]
  alpha-Kdo-(2->6)-lipid IVA (E. coli) + CMP-3-deoxy-beta-D-manno-octulosonate = alpha-Kdo-(2->4)-alpha-Kdo-(2->6)-lipid IVA (E. coli) + CMP + H(+) [RHEA:28062]
Other members. Genes: NRG857_18045 (A0A0H3EN37)
